AGORA2 Intestinimonas butyriciproducens SRB 521 5 I: Propanoate metabolism
Organism: Intestinimonas butyriciproducens SRB 521 5 I
5 reactions and 6 genes.
Reactions are grouped by the subsystem they have in other AGORA2 strains.

- Acetoacetate + ATP + CoA → Acetoacetyl-CoA + AMP + Diphosphate in the cytoplasm. Acetoacetyl Coenzyme A:Acetate Coa-Transferase (EC 6.2.1.16), encoded by unknown gene and Intestinimonas_butyriciproducens_SRB_521_5_I__.RAST.CDS.2404. Rhea 16120; KEGG R01357; MetaNetX MNXR95136.
- Succinyl-CoA ⇌ (R)-methylmalonyl-CoA(5-) in the cytoplasm. Methylmalonyl-CoA mutase (EC 5.4.99.2), encoded by Intestinimonas_butyriciproducens_SRB_521_5_I__.RAST.CDS.668. MetaNetX MNXR3604.
- (R)-methylmalonyl-CoA(5-) ⇌ (S)-methylmalonyl-CoA(5-) in the cytoplasm. methylmalonyl-CoA epimerase (EC 5.1.99.1), encoded by Intestinimonas_butyriciproducens_SRB_521_5_I__.RAST.CDS.673. MetaNetX MNXR83385.
- phosphate + Propanoyl-CoA → CoA + Propanoyl phosphate in the cytoplasm. Phosphate acetyltransferase (EC 2.3.1.8), encoded by Intestinimonas_butyriciproducens_SRB_521_5_I__.RAST.CDS.3294 or Intestinimonas_butyriciproducens_SRB_521_5_I__.RAST.CDS.134. MetaNetX MNXR4501.
- ADP + Propanoyl phosphate ⇌ ATP + Propionate in the cytoplasm. Propionate kinase (EC 2.7.2.1), encoded by Intestinimonas_butyriciproducens_SRB_521_5_I__.RAST.CDS.2261. MetaNetX MNXR4375.

Genes: Intestinimonas_butyriciproducens_SRB_521_5_I__.RAST.CDS.2404, Intestinimonas_butyriciproducens_SRB_521_5_I__.RAST.CDS.673, Intestinimonas_butyriciproducens_SRB_521_5_I__.RAST.CDS.668, Intestinimonas_butyriciproducens_SRB_521_5_I__.RAST.CDS.2261, Intestinimonas_butyriciproducens_SRB_521_5_I__.RAST.CDS.3294, Intestinimonas_butyriciproducens_SRB_521_5_I__.RAST.CDS.134